Polyunsaturated fatty acid biosynthesis in Gossypium australe

Class: Lipid metabolism. Proteins placed by automatic annotation (unreviewed entries).

Other members. Genes: EPI10_019193 (A0A5B6UH68), EPI10_008086 (A0A5B6V3Z4), EPI10_000059 (A0A5B6V6T7), EPI10_022567 (A0A5B6VSM4), EPI10_022324 (A0A5B6WJX1), EPI10_029884 (A0A5B6WZ25)
